Flp/Tad pili in Frateuria aurantia DSM 6220

Genome GCF_000242255.2 (Gammaproteobacteria); 9 of 12 orthologous groups present.

- CpaA, Flp/Tad pilus assembly peptidase CpaA/TadV (COG4960): FRAAU_RS00945 (WP_014401693.1, 164 aa)
- CpaB, Flp/Tad pilus assembly protein CpaB/RcpC (COG3745): FRAAU_RS00935 (WP_014401691.1, 341 aa)
- CpaC, Flp/Tad pilus assembly secretin CpaC/RcpA (COG4964): FRAAU_RS00930 (WP_014401690.1, 444 aa)
- CpaE, Flp/Tad pilus assembly ATPase CpaE/TadZ, contains N-terminal REC/TadZ_N domain (COG4963): FRAAU_RS00925 (WP_014401689.1, 421 aa)
- CpaF, Flp/Tad pilus assembly ATPase CpaF/TadA (COG4962): FRAAU_RS00920 (WP_156803291.1, 440 aa)
- Flp, Flp/Tad pilus pilin protein Flp (COG3847): FRAAU_RS00950 (WP_014401694.1, 61 aa)
- TadB, Flp/Tad pilus assembly platform protein TadB (COG4965): FRAAU_RS00915 (WP_014401687.1, 312 aa)
- TadC, Flp/Tad pilus assembly platform protein TadC (COG2064): FRAAU_RS00910 (WP_014401686.1, 312 aa)
- TadD, Flp/Tad pilus assembly pilotin TadD, contains TPR repeats (COG5010): FRAAU_RS00905 (WP_014401685.1, 284 aa), FRAAU_RS13250 (WP_014404023.1, 623 aa)
Not found in this genome: RcpB (COG6008), TadE (COG4961), TadF (COG6007)
